Trehalose biosynthesis in Edaphochlamys debaryana

Class: Glycan biosynthesis. Proteins placed by automatic annotation (unreviewed entries).

Member: trehalose-phosphatase (EC 3.1.3.12). Genes: HYH03_008249 (A0A835Y6M2)
  alpha,alpha-trehalose 6-phosphate + H2O = alpha,alpha-trehalose + phosphate [RHEA:23420]
